MapMan bin: Photosynthesis > photophosphorylation > photosystem I > LHC-I complex > component LHCa5
Species: Brassica oleracea
Database: MapMan bin assignment (PLAZA 5.0)
Identifier: 1.1.4.1.5
Parent bin: Photosynthesis > photophosphorylation > photosystem I > LHC-I complex

Genes assigned to this bin (1):
- BolC8t47532H
